# Glycine, serine and threonine metabolism - Alexandromys fortis (reed vole)
KEGG pathway mfot00260
Organism: Alexandromys fortis (reed vole) (Eukaryotes > Animals > Mammals > Rodents)
Derived from the reference map by orthology, which does not show that the pathway is active here.
Class: Metabolism > Amino acid metabolism

Serine biosynthesis, glycerate-3P => serine (module M00020, complete in this genome)
1) 3-Phospho-D-glycerate <=> 3-Phosphonooxypyruvate. 3-Phospho-D-glycerate + NAD+ <=> 3-Phosphonooxypyruvate + NADH + H+ (R01513, EC 1.1.1.95). Catalysed by D-3-phosphoglycerate dehydrogenase / 2-oxoglutarate reductase: Phgdh (126490104).
2) 3-Phosphonooxypyruvate <=> O-Phospho-L-serine. O-Phospho-L-serine + 2-Oxoglutarate <=> 3-Phosphonooxypyruvate + L-Glutamate (R04173, EC 2.6.1.52). Catalysed by phosphoserine aminotransferase: Psat1 (126511706).
3) O-Phospho-L-serine => L-Serine. O-Phospho-L-serine + H2O <=> L-Serine + Orthophosphate (R00582, EC 3.1.3.3). Catalysed by phosphoserine phosphatase: Psph (126504355).

Betaine biosynthesis, choline => betaine (module M00555, complete in this genome)
1) Choline => Betaine aldehyde. Choline + Acceptor <=> Betaine aldehyde + Reduced acceptor (R01025, EC 1.1.99.1). Catalysed by choline dehydrogenase: Chdh (126511171).
2) Betaine aldehyde => Betaine. Betaine aldehyde + NAD+ + H2O <=> Betaine + NADH + 2 H+ (R02565, EC 1.2.1.8). Catalysed by aldehyde dehydrogenase family 7 member A1: Aldh7a1 (126487857). Alternatively: Betaine aldehyde + NADP+ + H2O <=> Betaine + NADPH + 2 H+ (R02566, EC 1.2.1.8). Catalysed by aldehyde dehydrogenase family 7 member A1: Aldh7a1.

Glycine cleavage system (module M00621, complete in this genome)
1) Glycine + Lipoylprotein <=> [Protein]-S8-aminomethyldihydrolipoyllysine + CO2 (R03425, EC 1.4.4.2). Catalysed by glycine cleavage system P protein (glycine dehydrogenase): Gldc (126511264).
2) [Protein]-S8-aminomethyldihydrolipoyllysine + Tetrahydrofolate <=> Dihydrolipoylprotein + 5,10-Methylenetetrahydrofolate + Ammonia (R04125, EC 2.1.2.10). Catalysed by glycine cleavage system T protein (aminomethyltransferase): Amt (126499770).
3) Dihydrolipoylprotein => Lipoylprotein. Dihydrolipoylprotein + NAD+ <=> Lipoylprotein + NADH + H+ (R03815, EC 1.8.1.4). Catalysed by dihydrolipoyl dehydrogenase: Dld (126488654).
4) From the substrate of step 2: Glycine + Tetrahydrofolate => Ammonia + 5,10-Methylenetetrahydrofolate. Glycine + Tetrahydrofolate + NAD+ <=> 5,10-Methylenetetrahydrofolate + Ammonia + CO2 + NADH + H+ (R01221, EC 1.4.1.27). Catalysed by glycine cleavage system P protein (glycine dehydrogenase): Gldc; dihydrolipoyl dehydrogenase: Dld; glycine cleavage system T protein (aminomethyltransferase): Amt; glycine cleavage system H protein: Gcsh (126502658), 126503312.

Betaine metabolism, animals, betaine => glycine (module M00974, complete in this genome)
1) Betaine => N,N-Dimethylglycine. Betaine + L-Homocysteine <=> N,N-Dimethylglycine + L-Methionine (R02821, EC 2.1.1.5). Catalysed by betaine-homocysteine S-methyltransferase: Bhmt (126508497).
2) N,N-Dimethylglycine => Sarcosine. N,N-Dimethylglycine + Tetrahydrofolate + Electron-transferring flavoprotein <=> Sarcosine + 5,10-Methylenetetrahydrofolate + Reduced electron-transferring flavoprotein (R01565, EC 1.5.8.4). Catalysed by dimethylglycine dehydrogenase: Dmgdh (126508483).
3) Sarcosine => Glycine. Sarcosine + Tetrahydrofolate + Electron-transferring flavoprotein <=> Glycine + 5,10-Methylenetetrahydrofolate + Reduced electron-transferring flavoprotein (R00611, EC 1.5.8.3). Catalysed by sarcosine dehydrogenase: Sardh (126509210).

Cysteine biosynthesis, homocysteine + serine => cysteine (module M00338, complete in this genome)
1) L-Serine + L-Homocysteine => L-Cystathionine. L-Serine + L-Homocysteine <=> L-Cystathionine + H2O (R01290, EC 4.2.1.22). Catalysed by cystathionine beta-synthase: Cbs (126501106).
2) L-Cystathionine <=> L-Cysteine. L-Cystathionine + H2O <=> L-Cysteine + Ammonia + 2-Oxobutanoate (R01001, EC 4.4.1.1). Catalysed by cystathionine gamma-lyase: Cth (126506142).

Creatine pathway (module M00047, complete in this genome)
1) L-Arginine => Guanidinoacetate. L-Arginine + Glycine <=> L-Ornithine + Guanidinoacetate (R00565, EC 2.1.4.1). Catalysed by glycine amidinotransferase: Gatm (126496730).
2) Guanidinoacetate => Creatine. S-Adenosyl-L-methionine + Guanidinoacetate <=> S-Adenosyl-L-homocysteine + Creatine (R01883, EC 2.1.1.2). Catalysed by guanidinoacetate N-methyltransferase: Gamt (126489274).
3) Creatine => Phosphocreatine. ATP + Creatine <=> ADP + Phosphocreatine (R01881, EC 2.7.3.2). Catalysed by creatine kinase: 126493541, 126496045, 126496826, 126503052, Ckmt2 (126508475), Ckb (126509095); creatine kinase M-type: Ckm (126491025).
4) Phosphocreatine => Creatinine. Phosphocreatine <=> Creatinine + Orthophosphate (R07420). Non-enzymatic.

Further reactions
- Sarcosine => Glycine. Sarcosine + H2O + Oxygen <=> Glycine + Formaldehyde + Hydrogen peroxide (R00610, EC 1.5.3.1). Catalysed by sarcosine oxidase / L-pipecolate oxidase: Pipox (126492322).
- Glycine <=> L-Serine. 5,10-Methylenetetrahydrofolate + Glycine + H2O <=> Tetrahydrofolate + L-Serine (R00945, EC 2.1.2.1). Catalysed by glycine hydroxymethyltransferase: Shmt1 (126514662), Shmt2 (126514783).
- L-Serine => Pyruvate. L-Serine <=> Pyruvate + Ammonia (R00220, EC 4.3.1.17, 4.3.1.19). Catalysed by L-serine/L-threonine ammonia-lyase: Sds (126511623), Sdsl (126511703).
- L-Threonine <=> Glycine. L-Threonine <=> Glycine + Acetaldehyde (R00751, EC 4.1.2.48). Catalysed by threonine aldolase: 126500504.
- Glycine => Glyoxylate. Glycine + H2O + Oxygen <=> Glyoxylate + Ammonia + Hydrogen peroxide (R00366, EC 1.4.3.3). Catalysed by D-amino-acid oxidase: Dao (126488004).
- Glycine <=> Sarcosine. S-Adenosyl-L-methionine + Glycine <=> S-Adenosyl-L-homocysteine + Sarcosine (R00367, EC 2.1.1.20). Catalysed by glycine N-methyltransferase: Gnmt (126488896).
- Glycine <=> L-2-Amino-3-oxobutanoic acid. Acetyl-CoA + Glycine <=> CoA + L-2-Amino-3-oxobutanoic acid (R00371, EC 2.3.1.29). Catalysed by glycine C-acetyltransferase: Gcat (126515745).
- Aminoacetone => Methylglyoxal. Aminoacetone + H2O + Oxygen <=> Methylglyoxal + Ammonia + Hydrogen peroxide (R02529, EC 1.4.3.21, 1.4.3.4). Catalysed by monoamine oxidase: Maoa (126512830), Maob (126512832); primary-amine oxidase: Aoc3 (126510113), Aoc2 (126510114).
- Glycine <=> Glyoxylate. Glycine + 2-Oxoglutarate <=> Glyoxylate + L-Glutamate (R00372, EC 2.6.1.44). Catalysed by alanine-glyoxylate transaminase / (R)-3-amino-2-methylpropionate-pyruvate transaminase: Agxt2 (126499704); alanine-glyoxylate transaminase / serine-glyoxylate transaminase / serine-pyruvate transaminase: Agxt (126490793).
- Glycine => 5-Aminolevulinate. Succinyl-CoA + Glycine <=> 5-Aminolevulinate + CoA + CO2 (R00830, EC 2.3.1.37). Catalysed by 5-aminolevulinate synthase: Alas2 (126492163), Alas1 (126499872).
- Glycine <=> L-Allothreonine. L-Allothreonine <=> Glycine + Acetaldehyde (R06171, EC 4.1.2.48). Catalysed by threonine aldolase: 126500504.
- L-Threonine => 2-Oxobutanoate. L-Threonine <=> 2-Oxobutanoate + Ammonia (R00996, EC 4.3.1.19). Catalysed by L-serine/L-threonine ammonia-lyase: Sds, Sdsl.
- L-Threonine => L-2-Amino-3-oxobutanoic acid. L-Threonine + NAD+ <=> L-2-Amino-3-oxobutanoic acid + NADH + H+ (R01465, EC 1.1.1.103). Catalysed by threonine 3-dehydrogenase: 126507665.
- L-Serine <=> Hydroxypyruvate. L-Serine + Pyruvate <=> Hydroxypyruvate + L-Alanine (R00585, EC 2.6.1.51). Catalysed by alanine-glyoxylate transaminase / serine-glyoxylate transaminase / serine-pyruvate transaminase: Agxt.
- L-Serine <=> Glycine. L-Serine + Glyoxylate <=> Hydroxypyruvate + Glycine (R00588, EC 2.6.1.45). Catalysed by alanine-glyoxylate transaminase / serine-glyoxylate transaminase / serine-pyruvate transaminase: Agxt.
- L-Serine <=> D-Serine (R00589, EC 5.1.1.18). Catalysed by serine racemase: Srr (126492450).
- L-Serine => L-Cysteine. L-Serine + Hydrogen sulfide <=> L-Cysteine + H2O (R00891, EC 4.2.1.22). Catalysed by cystathionine beta-synthase: Cbs.
- D-Glycerate <=> Hydroxypyruvate. D-Glycerate + NAD+ <=> Hydroxypyruvate + NADH + H+ (R01388, EC 1.1.1.81). Catalysed by glyoxylate/hydroxypyruvate reductase: Grhpr (126509867).
- D-Glycerate <=> Hydroxypyruvate. D-Glycerate + NADP+ <=> Hydroxypyruvate + NADPH + H+ (R01392, EC 1.1.1.79, 1.1.1.81). Catalysed by glyoxylate/hydroxypyruvate reductase: Grhpr.
- D-Glycerate => 2-Phospho-D-glycerate. D-Glycerate + ATP <=> 2-Phospho-D-glycerate + ADP (R08572, EC 2.7.1.165). Catalysed by glycerate 2-kinase: Glyctk (126499889).
- 2-Phospho-D-glycerate <=> 3-Phospho-D-glycerate (R01518, EC 5.4.2.11). Catalysed by 2,3-bisphosphoglycerate-dependent phosphoglycerate mutase: 126490695, 126497327, 126497977, 126500236, Pgam2 (126500929), Pgam1 (126504580); bisphosphoglycerate/phosphoglycerate mutase: Bpgm (126505296).

Modules complete in this genome
- Serine biosynthesis, glycerate-3P => serine (M00020)
- Cysteine biosynthesis, homocysteine + serine => cysteine (M00338)
- Creatine pathway (M00047)
- Betaine biosynthesis, choline => betaine (M00555)
- Glycine cleavage system (M00621)
- Betaine metabolism, animals, betaine => glycine (M00974)
